A KEGG organism pathway
Organism: Bombella sp. ESL0368 (Prokaryotes > Bacteria > Alphaproteobacteria > Bombella)
Genes are placed on KEGG's reference pathway by orthology. The organism may not use every step.

[Interactions and regulation (reference wiring, genes placed by orthology)]
GN304_00500 [acrA] binds GN304_00505 [acrB].
The complex of GN304_00500 [acrA] + GN304_00505 [acrB] binds GN304_08750 [tolC]/GN304_04600 [tolC]/GN304_03060 [tolC].
lpxA activates KDO2-lipid A.

[Genes]
GN304_02850: N-acetylmuramoyl-L-alanine amidase [K01448; EC 3.5.1.28]
GN304_06960: Do family serine endopeptidase [K04771; EC 3.4.21.107]
GN304_01425: PDZ domain-containing protein [K04771; EC 3.4.21.107]
GN304_01655: Do family serine endopeptidase [K04771; EC 3.4.21.107]
GN304_00500: efflux RND transporter periplasmic adaptor subunit [K03585]
GN304_00505: efflux RND transporter permease subunit [K18138]
GN304_08750: TolC family outer membrane protein [K12340]
GN304_04600: TolC family outer membrane protein [K12340]
GN304_03060: TolC family protein [K12340]
lpxA (GN304_03250): acyl-ACP--UDP-N-acetylglucosamine O-acyltransferase [K00677; EC 2.3.1.129]
GN304_03615: lysylphosphatidylglycerol synthetase family protein [K14205; EC 2.3.2.3]

This pathway is Cationic antimicrobial peptide (CAMP) resistance - Bombella sp. ESL0368.
KEGG pathway bob01503
Class: Human Diseases > Drug resistance: antimicrobial
